Organism: Trochodendron aralioides
Source: MapMan bin assignment (PLAZA 5.0)

Genes assigned to this bin (1):
- TAR633G2667

MapMan bin: Cell cycle organisation > DNA replication > telomere replication > telomerase ribonucleoprotein complex > reverse transcriptase protein component TERT
Identifier: 13.2.5.1.1
Parent bin: Cell cycle organisation > DNA replication > telomere replication > telomerase ribonucleoprotein complex
